Organism: Eragrostis curvula
Source: MapMan bin assignment (PLAZA 5.0)

A1-class protease (204):
EJB05_36852, EJB05_56285, EJB05_57012, EJB05_15838, EJB05_45113, EJB05_30847, EJB05_50128, EJB05_51162, EJB05_06861, EJB05_37779, EJB05_57158, EJB05_15856, EJB05_12007, EJB05_16765, EJB05_46786, EJB05_45112, EJB05_06872, EJB05_21973, EJB05_56296, EJB05_15844, EJB05_31176, EJB05_46769, EJB05_08373, EJB05_28736, EJB05_20301,
EJB05_16546, EJB05_28735, EJB05_52600, EJB05_51708, EJB05_45759, EJB05_12016, EJB05_52836, EJB05_07198, EJB05_12017, EJB05_46776, EJB05_45123, EJB05_55387, EJB05_12142, EJB05_37761, EJB05_52708, EJB05_57163, EJB05_17426, EJB05_19807, EJB05_13695, EJB05_56220, EJB05_27507, EJB05_11486, EJB05_03245, EJB05_37767, EJB05_02597,
EJB05_52244, EJB05_17539, EJB05_00984, EJB05_51273, EJB05_28723, EJB05_56286, EJB05_46785, EJB05_40615, EJB05_51976, EJB05_10750, EJB05_10606, EJB05_06863, EJB05_34015, EJB05_43269, EJB05_10764, EJB05_56665, EJB05_32700, EJB05_12018, EJB05_29460, EJB05_01008, EJB05_36486, EJB05_57014, EJB05_08660, EJB05_56292, EJB05_43053,
EJB05_45096, EJB05_12021, EJB05_50410, EJB05_24467, EJB05_40941, EJB05_43738, EJB05_46608, EJB05_45302, EJB05_57021, EJB05_00982, EJB05_52707, EJB05_12022, EJB05_46780, EJB05_16543, EJB05_21709, EJB05_45758, EJB05_14118, EJB05_00981, EJB05_45116, EJB05_46787, EJB05_46781, EJB05_37766, EJB05_45126, EJB05_16542, EJB05_06862,
EJB05_45062, EJB05_40683, EJB05_28115, EJB05_27509, EJB05_43052, EJB05_32698, EJB05_45105, EJB05_56295, EJB05_57162, EJB05_10756, EJB05_30711, EJB05_19610, EJB05_06873, EJB05_53721, EJB05_12012, EJB05_43487, EJB05_43485, EJB05_06860, EJB05_45127, EJB05_19876, EJB05_45117, EJB05_56079, EJB05_15837, EJB05_46775, EJB05_45115,
EJB05_12010, EJB05_45351, EJB05_14077, EJB05_19795, EJB05_19804, EJB05_12015, EJB05_15713, EJB05_37764, EJB05_44420, EJB05_28732, EJB05_12163, EJB05_43268, EJB05_12152, EJB05_06874, EJB05_45118, EJB05_06858, EJB05_47473, EJB05_57161, EJB05_00999, EJB05_18134, EJB05_01541, EJB05_41536, EJB05_16589, EJB05_45124, EJB05_37103,
EJB05_12769, EJB05_40557, EJB05_54020, EJB05_15830, EJB05_10736, EJB05_43488, EJB05_46761, EJB05_55625, EJB05_06859, EJB05_45110, EJB05_54023, EJB05_55626, EJB05_48747, EJB05_16268, EJB05_43486, EJB05_51797, EJB05_15847, EJB05_12014, EJB05_52591, EJB05_51977, EJB05_40609, EJB05_51815, EJB05_15730, EJB05_44413, EJB05_16252,
EJB05_28731, EJB05_14109, EJB05_30426, EJB05_20050, EJB05_19803, EJB05_10754, EJB05_56630, EJB05_45103, EJB05_12144, EJB05_30957, EJB05_37763, EJB05_28734, EJB05_52655, EJB05_40143, EJB05_16626, EJB05_32701, EJB05_31177, EJB05_14066, EJB05_21991, EJB05_24435, EJB05_17421, EJB05_49748, EJB05_54081, EJB05_14067, EJB05_55919,
EJB05_49747, EJB05_37765, EJB05_45757, EJB05_45756

MapMan bin: Protein homeostasis > proteolysis > aspartic-type peptidase activities
Identifier: 19.4.3
Parent bin: Protein homeostasis > proteolysis
Child terms with annotated genes: Protein homeostasis > proteolysis > aspartic-type peptidase activities > A1-class protease (Pepsin) (204)
